Organism: Cervus elaphus hippelaphus. Proteins placed by automatic annotation (unreviewed entries).

Sub-pathway: isopentenyl diphosphate from (R)-mevalonate
Step 2 of 3: phosphomevalonate kinase (EC 2.7.4.2). Genes: Celaphus_00001950 (A0A212CGW5)
  (R)-5-phosphomevalonate + ATP = (R)-5-diphosphomevalonate + ADP [RHEA:16341]

Pathway: isopentenyl diphosphate biosynthesis via mevalonate pathway (isoprenoid biosynthesis) in Cervus elaphus hippelaphus.
